A KEGG organism pathway
Organism: Aliarcobacter lanthieri (Prokaryotes > Bacteria > Campylobacterota > Aliarcobacter)
Derived from the reference map by orthology, which does not show that the pathway is active here.

Reaction sequence 1
1. GTP => Formamidopyrimidine nucleoside triphosphate. GTP + H2O <=> Formamidopyrimidine nucleoside triphosphate (R00428, EC 3.5.4.16). Catalysed by GTP cyclohydrolase IA: folE (ALANTH_1706); GTP cyclohydrolase I: ALANTH_1903.
2. Formamidopyrimidine nucleoside triphosphate => 2,5-Diaminopyrimidine nucleoside triphosphate. Formamidopyrimidine nucleoside triphosphate + H2O <=> 2,5-Diaminopyrimidine nucleoside triphosphate + Formate (R05046, EC 3.5.4.16). Catalysed by GTP cyclohydrolase IA: folE; GTP cyclohydrolase I: ALANTH_1903.
3. 2,5-Diaminopyrimidine nucleoside triphosphate <=> 2,5-Diamino-6-(5'-triphosphoryl-3',4'-trihydroxy-2'-oxopentyl)-amino-4-oxopyrimidine (R05048, EC 3.5.4.16). Catalysed by GTP cyclohydrolase IA: folE; GTP cyclohydrolase I: ALANTH_1903.
4. 2,5-Diamino-6-(5'-triphosphoryl-3',4'-trihydroxy-2'-oxopentyl)-amino-4-oxopyrimidine => 7,8-Dihydroneopterin 3'-triphosphate. 7,8-Dihydroneopterin 3'-triphosphate + H2O <=> 2,5-Diamino-6-(5'-triphosphoryl-3',4'-trihydroxy-2'-oxopentyl)-amino-4-oxopyrimidine (R04639, EC 3.5.4.16). Catalysed by GTP cyclohydrolase IA: folE; GTP cyclohydrolase I: ALANTH_1903.
5. 7,8-Dihydroneopterin 3'-triphosphate => 6-Carboxy-5,6,7,8-tetrahydropterin. 7,8-Dihydroneopterin 3'-triphosphate + H2O <=> 6-Carboxy-5,6,7,8-tetrahydropterin + Acetaldehyde + Triphosphate (R09959, EC 4.1.2.50). Catalysed by 6-pyruvoyltetrahydropterin/6-carboxytetrahydropterin synthase: queD (ALANTH_1978).
6. 6-Carboxy-5,6,7,8-tetrahydropterin => 7-Carboxy-7-carbaguanine. 6-Carboxy-5,6,7,8-tetrahydropterin <=> 7-Carboxy-7-carbaguanine + Ammonia (R10002, EC 4.3.99.3). Catalysed by 7-carboxy-7-deazaguanine synthase: queE (ALANTH_1979).
7. 7-Carboxy-7-carbaguanine => 7-Cyano-7-carbaguanine. 2 ATP + Ammonia + 7-Carboxy-7-carbaguanine <=> 2 AMP + 2 Diphosphate + 7-Cyano-7-carbaguanine (R09978, EC 6.3.4.20). Catalysed by 7-cyano-7-deazaguanine synthase: queC (ALANTH_1977).
8. 7-Cyano-7-carbaguanine => 7-Aminomethyl-7-carbaguanine. 7-Aminomethyl-7-carbaguanine + 2 NADP+ <=> 7-Cyano-7-carbaguanine + 2 NADPH + 2 H+ (R07605, EC 1.7.1.13). Catalysed by 7-cyano-7-deazaguanine reductase: queF (ALANTH_0005).

Reaction sequence 2
1. GTP => (8S)-3',8-Cyclo-7,8-dihydroguanosine 5'-triphosphate. GTP + S-Adenosyl-L-methionine + Reduced acceptor <=> (8S)-3',8-Cyclo-7,8-dihydroguanosine 5'-triphosphate + 5'-Deoxyadenosine + L-Methionine + Acceptor (R09394, EC 4.1.99.22). Catalysed by GTP 3',8-cyclase: moaA (ALANTH_0420).
2. (8S)-3',8-Cyclo-7,8-dihydroguanosine 5'-triphosphate => Precursor Z. (8S)-3',8-Cyclo-7,8-dihydroguanosine 5'-triphosphate + H2O <=> Precursor Z + Diphosphate (R11372, EC 4.6.1.17). Catalysed by cyclic pyranopterin monophosphate synthase: ALANTH_0107.
3. Precursor Z => Molybdopterin. Precursor Z + 2 Thiocarboxy-[sulfur-carrier protein] <=> Molybdopterin + 2 Sulfur-carrier protein (R09395, EC 2.8.1.12). Catalysed by molybdopterin synthase catalytic subunit: moaE (ALANTH_1832).
4. Molybdopterin => Adenylated molybdopterin. ATP + Molybdopterin <=> Diphosphate + Adenylated molybdopterin (R09726, EC 2.7.7.75). Catalysed by molybdopterin adenylyltransferase: mogA (ALANTH_1223).
5. Adenylated molybdopterin => Molybdoenzyme molybdenum cofactor. Adenylated molybdopterin + Molybdate <=> Molybdoenzyme molybdenum cofactor + AMP + H2O (R09735, EC 2.10.1.1). Catalysed by molybdopterin molybdotransferase: moeA1 (ALANTH_1268), moeA2 (ALANTH_1561).

Reaction sequence 3 (genes listed for only part of it)
1. GTP => Formamidopyrimidine nucleoside triphosphate. Reaction R00428 (folE, ALANTH_1903), as in step 1 of reaction sequence 1.
2. Formamidopyrimidine nucleoside triphosphate => 2,5-Diaminopyrimidine nucleoside triphosphate. Reaction R05046 (folE, ALANTH_1903), as in step 2 of reaction sequence 1.
3. 2,5-Diaminopyrimidine nucleoside triphosphate => 2,5-Diamino-6-(5'-triphosphoryl-3',4'-trihydroxy-2'-oxopentyl)-amino-4-oxopyrimidine. Reaction R05048 (folE, ALANTH_1903), as in step 3 of reaction sequence 1.
4. 2,5-Diamino-6-(5'-triphosphoryl-3',4'-trihydroxy-2'-oxopentyl)-amino-4-oxopyrimidine => 7,8-Dihydroneopterin 3'-triphosphate. Reaction R04639 (folE, ALANTH_1903), as in step 4 of reaction sequence 1.
5. 7,8-Dihydroneopterin 3'-triphosphate => Dihydroneopterin phosphate. Reaction R04638. No gene is listed for this step.
6. Dihydroneopterin phosphate => 7,8-Dihydroneopterin. Reaction R04621. No gene is listed for this step.
7. 7,8-Dihydroneopterin => 6-(Hydroxymethyl)-7,8-dihydropterin. 7,8-Dihydroneopterin <=> Glycolaldehyde + 6-(Hydroxymethyl)-7,8-dihydropterin (R03504, EC 4.1.2.25). Catalysed by 7,8-dihydroneopterin aldolase/epimerase/oxygenase: folB (ALANTH_2005).
8. 6-(Hydroxymethyl)-7,8-dihydropterin => 6-Hydroxymethyl-7,8-dihydropterin diphosphate. ATP + 6-(Hydroxymethyl)-7,8-dihydropterin <=> AMP + 6-Hydroxymethyl-7,8-dihydropterin diphosphate (R03503, EC 2.7.6.3). Catalysed by 2-amino-4-hydroxy-6-hydroxymethyldihydropteridine diphosphokinase: folK (ALANTH_0521).
9. From the product of step 7: 6-(Hydroxymethyl)-7,8-dihydropterin => Dihydropteroate. 6-(Hydroxymethyl)-7,8-dihydropterin + 4-Aminobenzoate <=> Dihydropteroate + H2O (R03066, EC 2.5.1.15). Catalysed by dihydropteroate synthase: folP (ALANTH_1307).
10. From the product of step 8: 6-Hydroxymethyl-7,8-dihydropterin diphosphate => Dihydropteroate. 6-Hydroxymethyl-7,8-dihydropterin diphosphate + 4-Aminobenzoate <=> Diphosphate + Dihydropteroate (R03067, EC 2.5.1.15). Catalysed by dihydropteroate synthase: folP.
11. Dihydropteroate => Dihydrofolate. ATP + Dihydropteroate + L-Glutamate <=> ADP + Orthophosphate + Dihydrofolate (R02237, EC 6.3.2.12, 6.3.2.17). Catalysed by dihydrofolate synthase / folylpolyglutamate synthase: folC (ALANTH_0454).
12. Dihydrofolate <=> Tetrahydrofolate. Reaction R00936 or R00939. No gene is listed for this step.

Further reactions
- GTP => 2,5-Diamino-6-(5-phospho-D-ribosylamino)pyrimidin-4(3H)-one. GTP + 4 H2O <=> Formate + 2,5-Diamino-6-(5-phospho-D-ribosylamino)pyrimidin-4(3H)-one + 2 Orthophosphate (R00425, EC 3.5.4.25). Catalysed by GTP cyclohydrolase II: ribA (ALANTH_1255); 3,4-dihydroxy 2-butanone 4-phosphate synthase / GTP cyclohydrolase II: ribAB (ALANTH_1326).
- 7,8-Dihydroneopterin 3'-triphosphate => 6-Pyruvoyltetrahydropterin. 7,8-Dihydroneopterin 3'-triphosphate <=> 6-Pyruvoyltetrahydropterin + Triphosphate (R04286, EC 4.2.3.12). Catalysed by 6-pyruvoyltetrahydropterin/6-carboxytetrahydropterin synthase: queD.
- 7,8-Dihydroneopterin => 7,8-Dihydroxanthopterin. 7,8-Dihydroneopterin + Oxygen <=> 7,8-Dihydroxanthopterin + Formate + Glycolaldehyde (R11037, EC 1.13.11.81). Catalysed by 7,8-dihydroneopterin aldolase/epimerase/oxygenase: folB.
- 7,8-Dihydroneopterin <=> 7,8-Dihydromonapterin (R11073, EC 5.1.99.8). Catalysed by 7,8-dihydroneopterin aldolase/epimerase/oxygenase: folB.
- Tetrahydrofolate <=> THF-L-glutamate. ATP + Tetrahydrofolate + L-Glutamate <=> ADP + Orthophosphate + THF-L-glutamate (R00942, EC 6.3.2.17). Catalysed by dihydrofolate synthase / folylpolyglutamate synthase: folC.
- Molybdoenzyme molybdenum cofactor => Guanylyl molybdenum cofactor. Molybdoenzyme molybdenum cofactor + GTP <=> Guanylyl molybdenum cofactor + Diphosphate (R11581, EC 2.7.7.77). Catalysed by molybdenum cofactor guanylyltransferase: mobA (ALANTH_0187).
- Chorismate => 4-Amino-4-deoxychorismate. Chorismate + L-Glutamine <=> 4-Amino-4-deoxychorismate + L-Glutamate (R01716, EC 2.6.1.85). Catalysed by para-aminobenzoate synthetase component I: pabB (ALANTH_0316).
- 4-Amino-4-deoxychorismate => 4-Aminobenzoate. 4-Amino-4-deoxychorismate <=> 4-Aminobenzoate + Pyruvate (R05553, EC 4.1.3.38). Catalysed by 4-amino-4-deoxychorismate lyase: ALANTH_0319.
- THF-polyglutamate <=> THF-polyglutamate. ATP + THF-polyglutamate(n) + L-Glutamate <=> ADP + Orthophosphate + THF-polyglutamate(n+1) (R04241, EC 6.3.2.17). Catalysed by dihydrofolate synthase / folylpolyglutamate synthase: folC.

The pathway described above: Folate biosynthesis - Aliarcobacter lanthieri
KEGG pathway alan00790
Class: Metabolism > Metabolism of cofactors and vitamins

Modules complete in this genome
- Molybdenum cofactor biosynthesis, GTP => molybdenum cofactor (M00880)
- PreQ1 biosynthesis, GTP => 7-Aminomethyl-7-deazaguanine (M00988)
